Glutathione biosynthesis in Papilio xuthus

Class: Sulfur metabolism. Proteins placed by automatic annotation (unreviewed entries).

Sub-pathway: glutathione from L-cysteine and L-glutamate
Step 1 of 2: glutamate--cysteine ligase (EC 6.3.2.2). Genes: RR46_10675 (A0A194PQK5)
  L-cysteine + L-glutamate + ATP = gamma-L-glutamyl-L-cysteine + ADP + phosphate + H(+) [RHEA:13285]
Step 2 of 2: glutathione synthase (EC 6.3.2.3). Genes: RR46_07947 (A0A194QF66)
  gamma-L-glutamyl-L-cysteine + glycine + ATP = glutathione + ADP + phosphate + H(+) [RHEA:13557]
  gamma-L-glutamyl-(2S)-2-aminobutanoate + glycine + ATP = ophthalmate + ADP + phosphate + H(+) [RHEA:72075]

Not placed at a step:
Other members. Genes: RR46_07915 (A0A194QL42)
